MapMan bin: Lipid metabolism > lipid trafficking > endoplasmic reticulum-plastid lipid transfer > phospholipid transverse translocation
Species: Solanum tuberosum
Database: MapMan bin assignment (PLAZA 5.0)
Identifier: 5.8.2.1
Parent bin: Lipid metabolism > lipid trafficking > endoplasmic reticulum-plastid lipid transfer
Child terms with annotated genes: Lipid metabolism > lipid trafficking > endoplasmic reticulum-plastid lipid transfer > phospholipid transverse translocation > ALA-ALIS flippase complex (13); Lipid metabolism > lipid trafficking > endoplasmic reticulum-plastid lipid transfer > phospholipid transverse translocation > phospholipid scramblase (1)

Lipid metabolism > lipid trafficking > endoplasmic reticulum-plastid lipid transfer > phospholipid transverse translocation > ALA-ALIS flippase complex (13):
LOC102582700, LOC102585699, LOC102589917, LOC102591136, LOC102592374, LOC102593677, LOC102596534, LOC102598854, LOC102600478, LOC102601398, PGSC0003DMG400020875, PGSC0003DMG400023414, PGSC0003DMG400031222

Lipid metabolism > lipid trafficking > endoplasmic reticulum-plastid lipid transfer > phospholipid transverse translocation > phospholipid scramblase (1):
- LOC102602118 (altered inheritance rate of mitochondria protein 25)
